Citric Acid Cycle in Rhodococcus kunmingensis DSM 45001
Subsystem of EMBL GEMs Rhodococcus kunmingensis DSM 45001, a genome-scale metabolic model of Rhodococcus kunmingensis DSM 45001. It holds 16 reactions and 21 genes.
The model file names no subsystems; reactions are grouped by the subsystem or pathway that their identifiers have in BiGG, VMH, KEGG or MetaCyc, so a group may be only a fragment of its pathway.

1. Oxoglutarate dehydrogenase (dihydrolipoamide S-succinyltransferase), EC 2.3.1.61
   CoA + S Succinyldihydrolipoamide -> Succinyl-CoA + Dihydrolipoamide  (cytosol)
   Genes: WP_068275275.1

2. Succinyl-CoA synthetase (ADP-forming), EC 6.2.1.5
   ATP + CoA + Succinate <-> ADP + Phosphate + Succinyl-CoA  (cytosol)
   Genes: WP_068274953.1 and WP_068274956.1

3. Fumarate reductase, EC 1.3.99.1
   2-Demethylmenaquinol 8 + Fumarate -> 2-Demethylmenaquinone 8 + Succinate  (cytosol)
   Genes: (WP_068275041.1 and WP_068275044.1 and WP_068275047.1 and WP_084436246.1) or (WP_068275044.1 and WP_068275047.1 and WP_068281014.1 and WP_084436246.1) or (WP_068275044.1 and WP_068275047.1 and WP_068281015.1 and WP_084436246.1)

4. Fumarase, EC 4.2.1.2
   Fumarate + H2O <-> L-Malate  (cytosol)
   Genes: WP_068280786.1 or WP_068280789.1

5. Malate dehydrogenase, EC 1.1.1.37
   L-Malate + NAD+ <-> H+ + NADH + Oxaloacetate  (cytosol)
   Genes: WP_084436115.1

6. Citrate synthase, EC 2.3.3.3
   Acetyl-CoA + H2O + Oxaloacetate -> Citrate + CoA + H+  (cytosol)
   Genes: WP_068269736.1 or WP_068279660.1

7. Aconitase, EC 4.2.1.3
   Citrate <-> Isocitrate  (cytosol)
   Genes: WP_068271238.1

8. Aconitase (half-reaction B, Isocitrate hydro-lyase), EC 4.2.1.3
   Cis-Aconitate + H2O <-> Isocitrate  (cytosol)
   Genes: WP_084436136.1

9. Isocitrate dehydrogenase (NADP), EC 1.1.1.42
   Isocitrate + NADP+ <-> 2-Oxoglutarate + CO2 + NADPH  (cytosol)
   Genes: WP_068275011.1

10. 2 oxoglutarate decarboxylase, EC 4.1.1.71
   2-Oxoglutarate + H+ -> CO2 + Succinic semialdehyde  (cytosol)
   Genes: WP_084435976.1

11. Aconitase (half-reaction A, Citrate hydro-lyase), EC 4.2.1.3
   Citrate <-> Cis-Aconitate + H2O  (cytosol)
   Genes: WP_084436136.1

12. Citrate lyase, EC 4.1.3.6
   Citrate -> Acetate + Oxaloacetate  (cytosol)
   Genes: WP_084436143.1

13. Malate dehydrogenase (ubiquinone 8 as acceptor)
   L-Malate + Ubiquinone-8 -> Oxaloacetate + Ubiquinol-8  (cytosol)
   Genes: WP_084435927.1

14. Malate dehydrogenase (menaquinone 8 as acceptor)
   L-Malate + Menaquinone 8 -> Menaquinol 8 + Oxaloacetate  (cytosol)
   Genes: WP_084435927.1

15. Fumarate reductase
   Fumarate + Menaquinol 8 -> Menaquinone 8 + Succinate  (cytosol)
   Genes: (WP_068275041.1 and WP_068275044.1 and WP_068275047.1 and WP_084436246.1) or (WP_068275044.1 and WP_068275047.1 and WP_068281014.1 and WP_084436246.1) or (WP_068275044.1 and WP_068275047.1 and WP_068281015.1 and WP_084436246.1)

16. Succinate dehydrogenase, EC 1.3.5.1
   FADH2 + Fumarate -> FAD + Succinate  (cytosol)
   Genes: WP_068271774.1 or (WP_068275041.1 and WP_068275044.1 and WP_068275047.1 and WP_084436246.1) or (WP_068275044.1 and WP_068275047.1 and WP_068281014.1 and WP_084436246.1) or (WP_068275044.1 and WP_068275047.1 and WP_068281015.1 and WP_084436246.1)